MapMan bin: Cell cycle organisation > cell cycle control > regulation
Species: Allium sativum
Database: MapMan bin assignment (PLAZA 5.0)
Identifier: 13.1.2
Parent bin: Cell cycle organisation > cell cycle control
Child terms with annotated genes: Cell cycle organisation > cell cycle control > regulation > MuvB/DREAM regulatory complexes (17); Cell cycle organisation > cell cycle control > regulation > key regulator (RBR) (2); Cell cycle organisation > cell cycle control > regulation > transcription factor (DEL) (2); Cell cycle organisation > cell cycle control > regulation > regulatory kinase (WEE1) (2); Cell cycle organisation > cell cycle control > regulation > regulatory factor (FBL17) (1); Cell cycle organisation > cell cycle control > regulation > regulatory helicase (RTEL) (1)

Cell cycle organisation > cell cycle control > regulation > MuvB/DREAM regulatory complexes (17):
- Asa7G07245
- Asa2G05932
- Asa8G04906
- Asa6G00658
- Asa4G01357
- Asa8G04689
- Asa0G04987
- Asa2G01056
- Asa0G04988
- Asa5G00814
- Asa3G03775
- Asa2G04979
- Asa2G06359
- Asa7G06346
- Asa2G02870
- Asa6G00659
- Asa8G02952

Cell cycle organisation > cell cycle control > regulation > key regulator (RBR) (2):
- Asa8G04266
- Asa0G00971

Cell cycle organisation > cell cycle control > regulation > transcription factor (DEL) (2):
- Asa5G01918
- Asa5G02010

Cell cycle organisation > cell cycle control > regulation > regulatory kinase (WEE1) (2):
- Asa6G01374
- Asa0G01063

Cell cycle organisation > cell cycle control > regulation > regulatory factor (FBL17) (1):
Asa7G02883

Cell cycle organisation > cell cycle control > regulation > regulatory helicase (RTEL) (1):
- Asa5G01854
